# Bacterial secretion system - Paraburkholderia megapolitana
KEGG pathway pmeg03070
Organism: Paraburkholderia megapolitana (Prokaryotes > Bacteria > Betaproteobacteria > Paraburkholderia)
Projected from a reference pathway through KEGG orthologs, so not all of it need apply to this organism.
Class: Environmental Information Processing > Membrane transport

Gram-negative bacteria secrete a wide range of proteins whose functions include biogenesis of organelles, such as pilli and flagella, nutrient acquisition, virulence, and efflux of drugs and other toxins. Six distinct secretion systems have been shown to mediate protein export through the inner and outer membranes of Gram-negative bacteria. These pathways are highly conserved throughout the Gram-negative bacterial species. In Gram-positive bacteria, secreted proteins are commonly translocated across the single membrane by the Sec pathway or the two-arginine (Tat) pathway.

Genes
- FNZ07_03105: TolC family protein [K12340]
- FNZ07_11065: TolC family protein [K12340]
- FNZ07_21535: TolC family protein [K12340]
- FNZ07_23350: TolC family protein [K12340]
- FNZ07_21530: HlyD family type I secretion periplasmic adaptor subunit [K11003]
- FNZ07_23355: HlyD family type I secretion periplasmic adaptor subunit [K11003]
- FNZ07_21525: type I secretion system permease/ATPase [K11004]
- FNZ07_23360: type I secretion system permease/ATPase [K11004]
- FNZ07_00355: EscC/YscC/HrcC family type III secretion system outer membrane ring protein [K03219]
- FNZ07_00565: type II/III secretion system family protein [K03219]
- FNZ07_00335: EscJ/YscJ/HrcJ family type III secretion inner membrane ring protein [K03222]
- FNZ07_00485: EscJ/YscJ/HrcJ family type III secretion inner membrane ring protein [K03222]
- FNZ07_00290: EscR/YscR/HrcR family type III secretion system export apparatus protein [K03226]
- FNZ07_00520: EscR/YscR/HrcR family type III secretion system export apparatus protein [K03226]
- FNZ07_00360: EscS/YscS/HrcS family type III secretion system export apparatus protein [K03227]
- FNZ07_00525: EscS/YscS/HrcS family type III secretion system export apparatus protein [K03227]
- FNZ07_00310: EscT/YscT/HrcT family type III secretion system export apparatus protein [K03228]
- FNZ07_00460: EscT/YscT/HrcT family type III secretion system export apparatus protein [K03228]
- FNZ07_00305: EscU/YscU/HrcU family type III secretion system export apparatus switch protein [K03229]
- flhB (FNZ07_00500): flagellar type III secretion system protein FlhB [K03229]
- FNZ07_00365: FHIPEP family type III secretion protein [K03230]
- FNZ07_00505: EscV/YscV/HrcV family type III secretion system export apparatus protein [K03230]
- FNZ07_00320: EscN/YscN/HrcN family type III secretion system ATPase [K03224; EC 7.4.2.8]
- FNZ07_00470: EscN/YscN/HrcN family type III secretion system ATPase [K03224; EC 7.4.2.8]
- FNZ07_00285: YscQ/HrcQ family type III secretion apparatus protein [K03225]
- FNZ07_00325: HrpE/YscL family type III secretion apparatus protein [K03223]
- FNZ07_00475: HrpE/YscL family type III secretion apparatus protein [K03223]
- gspD (FNZ07_18030): type II secretion system protein GspD [K02453]
- gspD (FNZ07_33365): type II secretion system protein GspD [K02453]
- FNZ07_33380: general secretion pathway protein GspC [K02452]
- gspF (FNZ07_12045): type II secretion system protein GspF [K02455]
- gspF (FNZ07_33375): type II secretion system protein GspF [K02455]
- gspG (FNZ07_33385): type II secretion system protein GspG [K02456]
- gspH (FNZ07_12040): type II secretion system protein GspH [K02457]
- gspH (FNZ07_33390): type II secretion system protein GspH [K02457]
- gspI (FNZ07_12090): type II secretion system protein GspI [K02458]
- gspI (FNZ07_33395): type II secretion system protein GspI [K02458]
- FNZ07_12085: prepilin-type N-terminal cleavage/methylation domain-containing protein [K02459]
- FNZ07_33400: prepilin-type N-terminal cleavage/methylation domain-containing protein [K02459]
- FNZ07_12005: general secretion pathway protein GspK [K02460]
- FNZ07_33405: general secretion pathway protein GspK [K02460]
- gspL (FNZ07_33410): type II secretion system protein GspL [K02461]
- FNZ07_33415: type II secretion system protein M [K02462]
- secD (FNZ07_16230): protein translocase subunit SecD [K03072]
- secF (FNZ07_16225): protein translocase subunit SecF [K03074]
- secE (FNZ07_31880): preprotein translocase subunit SecE [K03073]
- secG (FNZ07_19770): preprotein translocase subunit SecG [K03075]
- secY (FNZ07_31710): preprotein translocase subunit SecY [K03076]
- yajC (FNZ07_16235): preprotein translocase subunit YajC [K03210]
- yidC (FNZ07_33490): membrane protein insertase YidC [K03217]
- secA (FNZ07_30835): preprotein translocase subunit SecA [K03070; EC 7.4.2.8]
- ftsY (FNZ07_15435): signal recognition particle-docking protein FtsY [K03110]
- secB (FNZ07_15275): protein-export chaperone SecB [K03071]
- FNZ07_30725: signal recognition particle protein [K03106; EC 3.6.5.4]
- tatA (FNZ07_31350): Sec-independent protein translocase subunit TatA [K03116]
- tatB (FNZ07_31345): Sec-independent protein translocase subunit TatB [K03117]
- tatC (FNZ07_31340): twin-arginine translocase subunit TatC [K03118]
- FNZ07_00295: lytic transglycosylase domain-containing protein [K03194]
- tssI (FNZ07_06940): type VI secretion system tip protein VgrG [K11904]
- FNZ07_13530: type VI secretion system tip protein VgrG [K11904]
- FNZ07_13590: type VI secretion system tip protein VgrG [K11904]
- FNZ07_20185: type VI secretion system tip protein VgrG [K11904]
- FNZ07_21060: type VI secretion system tip protein VgrG [K11904]
- tssI (FNZ07_27105): type VI secretion system tip protein VgrG [K11904]
- FNZ07_31295: type VI secretion system tip protein VgrG [K11904]
- FNZ07_10160: type VI secretion system tube protein Hcp [K11903]
- tssJ (FNZ07_10135): type VI secretion system lipoprotein TssJ [K11906]
- tssM (FNZ07_10200): type VI secretion system membrane subunit TssM [K11891]
- FNZ07_10125: DotU family type IV/VI secretion system protein [K11892]
- tssH (FNZ07_10180): type VI secretion system ATPase TssH [K11907]
